Organism: Rhodosalinus halophilus. Proteins placed by automatic annotation (unreviewed entries).

Sub-pathway: iminoaspartate from L-aspartate (dehydrogenase route)
Step 1 of 1: aspartate dehydrogenase (EC 1.4.1.21). Genes: nadX (DRV85_05255, A0A365UAF3)
  L-aspartate + NADP(+) + H2O = oxaloacetate + NH4(+) + NADPH + H(+) [RHEA:11784]
  L-aspartate + NAD(+) + H2O = oxaloacetate + NH4(+) + NADH + H(+) [RHEA:11788]

Sub-pathway: nicotinate D-ribonucleotide from nicotinate
Step 1 of 1: nicotinate phosphoribosyltransferase (EC 6.3.4.21). Genes: pncB (DRV85_18260, A0A365U3Y9)
  5-phospho-alpha-D-ribose 1-diphosphate + nicotinate + ATP + H2O = nicotinate beta-D-ribonucleotide + ADP + phosphate + diphosphate [RHEA:36163]

Sub-pathway: deamido-NAD(+) from nicotinate D-ribonucleotide
Step 1 of 1: nicotinate-nucleotide adenylyltransferase (EC 2.7.7.18). Genes: nadD (DRV85_13525, A0A365U801)
  nicotinate beta-D-ribonucleotide + ATP + H(+) = deamido-NAD(+) + diphosphate [RHEA:22860]

Sub-pathway: NAD(+) from deamido-NAD(+) (L-Gln route)
Step 1 of 1: NAD(+) synthase (glutamine-hydrolyzing) (EC 6.3.5.1). Genes: nadE (DRV85_14820, A0A365U5N2)
  deamido-NAD(+) + L-glutamine + ATP + H2O = L-glutamate + AMP + diphosphate + NAD(+) + H(+) [RHEA:24384]

Sub-pathway: NAD(+) from deamido-NAD(+) (ammonia route)
Step 1 of 1: NAD(+) synthase (EC 6.3.1.5). Genes: nadE (DRV85_12795, A0A365U8Z2)
  deamido-NAD(+) + NH4(+) + ATP = AMP + diphosphate + NAD(+) + H(+) [RHEA:21188]

Sub-pathway: quinolinate from L-kynurenine
Step 2 of 3: kynureninase (EC 3.7.1.3). Genes: kynU (DRV85_14015, A0A365U5X0), kynU (DRV85_02835, A0A365UCC6)
  L-kynurenine + H2O = anthranilate + L-alanine + H(+) [RHEA:16813]
  3-hydroxy-L-kynurenine + H2O = 3-hydroxyanthranilate + L-alanine + H(+) [RHEA:25143]
Step 3 of 3: 3-hydroxyanthranilate 3,4-dioxygenase (EC 1.13.11.6). Genes: nbaC (DRV85_15335, A0A365U5P2)
  3-hydroxyanthranilate + O2 = (2Z,4Z)-2-amino-3-carboxymuconate 6-semialdehyde [RHEA:17953]

Pathway: NAD(+) biosynthesis (cofactor biosynthesis) in Rhodosalinus halophilus.
